Heparin biosynthesis in Angiostrongylus cantonensis

Class: Glycan metabolism. Proteins placed by automatic annotation (unreviewed entries).

Member: heparosan-N-sulfate-glucuronate 5-epimerase (EC 5.1.3.17). Genes: A0A158P839
  [heparosan-N-sulfate](n) = [heparan-N-sulfate](n) [RHEA:20197]
Other members. Genes: A0A0K0D1D7
